A KEGG organism pathway
Organism: Methanonatronarchaeum sp. AMET-Sl (Prokaryotes > Archaea > Methanobacteriota > Methanonatronarchaeum)
Derived from the reference map by orthology, which does not show that the pathway is active here.

Genes:
  rpoB (QEN48_07155): DNA-directed RNA polymerase subunit B [K03044; EC 2.7.7.6]
  QEN48_07160: DNA-directed RNA polymerase subunit B'' [K03045; EC 2.7.7.6]
  QEN48_07150: DNA-directed RNA polymerase subunit A' [K03041; EC 2.7.7.6]
  rpoA2 (QEN48_07145): DNA-directed RNA polymerase subunit A'' [K03042; EC 2.7.7.6]
  QEN48_06810: DNA-directed RNA polymerase subunit D [K03047; EC 2.7.7.6]
  QEN48_01855: DNA-directed RNA polymerase subunit L [K03056; EC 2.7.7.6]
  QEN48_05680: DNA-directed RNA polymerase [K03049; EC 2.7.7.6]
  QEN48_04505: RNA polymerase Rpb4 family protein [K03051; EC 2.7.7.6]
  QEN48_07165: DNA-directed RNA polymerase subunit H [K03053; EC 2.7.7.6]
  QEN48_07385: DNA-directed RNA polymerase subunit K [K03055; EC 2.7.7.6]
  QEN48_07305: DNA-directed RNA polymerase subunit N [K03058; EC 2.7.7.6]
  QEN48_05265: DNA-directed RNA polymerase subunit P [K03059; EC 2.7.7.6]
  QEN48_06165: hypothetical protein [K03059; EC 2.7.7.6]

Name of this pathway: RNA polymerase - Methanonatronarchaeum sp. AMET-Sl
KEGG pathway meae03020
Class: Genetic Information Processing > Transcription
